Valine, leucine and isoleucine biosynthesis - Xanthomonas hyacinthi
KEGG pathway xhy00290
Organism: Xanthomonas hyacinthi (Prokaryotes > Bacteria > other Gammaproteobacteria > Xanthomonas)
The steps and any description are KEGG's general ones. This genome's genes are matched to them by orthology.
Class: Metabolism > Amino acid metabolism

Valine/isoleucine biosynthesis, pyruvate => valine / 2-oxobutanoate => isoleucine (module M00019, complete in this genome)
Step 1: Pyruvate => (S)-2-Acetolactate. (S)-2-Acetolactate + CO2 <=> 2 Pyruvate (R00226, EC 2.2.1.6). Catalysed by acetolactate synthase I/II/III large subunit: FZ025_12910; acetolactate synthase II small subunit: FZ025_12905.
Step 2: (S)-2-Acetolactate <=> 3-Hydroxy-3-methyl-2-oxobutanoic acid (R05071, EC 1.1.1.86). Catalysed by ketol-acid reductoisomerase: ilvC (FZ025_12915).
Step 3: 3-Hydroxy-3-methyl-2-oxobutanoic acid <=> (R)-2,3-Dihydroxy-3-methylbutanoate. (R)-2,3-Dihydroxy-3-methylbutanoate + NADP+ <=> 3-Hydroxy-3-methyl-2-oxobutanoic acid + NADPH + H+ (R04440, EC 1.1.1.86). Catalysed by ketol-acid reductoisomerase: ilvC.
  Alternative to steps 2-3: (S)-2-Acetolactate => (R)-2,3-Dihydroxy-3-methylbutanoate. (R)-2,3-Dihydroxy-3-methylbutanoate + NADP+ <=> (S)-2-Acetolactate + NADPH + H+ (R04439, EC 1.1.1.86). Catalysed by ketol-acid reductoisomerase: ilvC.
Step 4: (R)-2,3-Dihydroxy-3-methylbutanoate => 3-Methyl-2-oxobutanoic acid. (R)-2,3-Dihydroxy-3-methylbutanoate <=> 3-Methyl-2-oxobutanoic acid + H2O (R04441, EC 4.2.1.9). Catalysed by dihydroxy-acid dehydratase: ilvD (FZ025_11050).
Step 5: 3-Methyl-2-oxobutanoic acid => L-Valine. L-Valine + 2-Oxoglutarate <=> 3-Methyl-2-oxobutanoic acid + L-Glutamate (R01214, EC 2.6.1.42). Catalysed by branched-chain amino acid aminotransferase: FZ025_14565.
Step 6: New starting compound: 2-Oxobutanoate => (S)-2-Aceto-2-hydroxybutanoate. Pyruvate + 2-Oxobutanoate <=> (S)-2-Aceto-2-hydroxybutanoate + CO2 (R08648, EC 2.2.1.6). Catalysed by acetolactate synthase I/II/III large subunit: FZ025_12910; acetolactate synthase II small subunit: FZ025_12905.
Step 7: (S)-2-Aceto-2-hydroxybutanoate <=> (R)-3-Hydroxy-3-methyl-2-oxopentanoate (R05069, EC 1.1.1.86). Catalysed by ketol-acid reductoisomerase: ilvC.
Step 8: (R)-3-Hydroxy-3-methyl-2-oxopentanoate <=> (R)-2,3-Dihydroxy-3-methylpentanoate. (R)-2,3-Dihydroxy-3-methylpentanoate + NADP+ <=> (R)-3-Hydroxy-3-methyl-2-oxopentanoate + NADPH + H+ (R05068, EC 1.1.1.86). Catalysed by ketol-acid reductoisomerase: ilvC.
Step 9: (R)-2,3-Dihydroxy-3-methylpentanoate => (S)-3-Methyl-2-oxopentanoic acid. (R)-2,3-Dihydroxy-3-methylpentanoate <=> (S)-3-Methyl-2-oxopentanoic acid + H2O (R05070, EC 4.2.1.9). Catalysed by dihydroxy-acid dehydratase: ilvD.
Step 10: (S)-3-Methyl-2-oxopentanoic acid => L-Isoleucine. L-Isoleucine + 2-Oxoglutarate <=> (S)-3-Methyl-2-oxopentanoic acid + L-Glutamate (R02199, EC 2.6.1.42). Catalysed by branched-chain amino acid aminotransferase: FZ025_14565.

Leucine biosynthesis, 2-oxoisovalerate => 2-oxoisocaproate (module M00432, complete in this genome)
Step 1: 3-Methyl-2-oxobutanoic acid + Acetyl-CoA => alpha-Isopropylmalate. alpha-Isopropylmalate + CoA <=> Acetyl-CoA + 3-Methyl-2-oxobutanoic acid + H2O (R01213, EC 2.3.3.13). Catalysed by 2-isopropylmalate synthase: FZ025_12890.
Step 2: alpha-Isopropylmalate <=> (2R,3S)-3-Isopropylmalate. alpha-Isopropylmalate <=> 2-Isopropylmaleate + H2O (R03968, EC 4.2.1.33). Catalysed by 3-isopropylmalate/(R)-2-methylmalate dehydratase large subunit: leuC (FZ025_12880); 3-isopropylmalate/(R)-2-methylmalate dehydratase small subunit: leuD (FZ025_12870). Then: (2R,3S)-3-Isopropylmalate <=> 2-Isopropylmaleate + H2O (R04001, EC 4.2.1.33). Catalysed by 3-isopropylmalate/(R)-2-methylmalate dehydratase large subunit: leuC; 3-isopropylmalate/(R)-2-methylmalate dehydratase small subunit: leuD.
Step 3: (2R,3S)-3-Isopropylmalate => 4-Methyl-2-oxopentanoate. (2R,3S)-3-Isopropylmalate + NAD+ <=> (2S)-2-Isopropyl-3-oxosuccinate + NADH + H+ (R04426, EC 1.1.1.85). Catalysed by 3-isopropylmalate dehydrogenase: leuB (FZ025_12865). Then: 4-Methyl-2-oxopentanoate + CO2 <=> (2S)-2-Isopropyl-3-oxosuccinate (R01652). Non-enzymatic.

Isoleucine biosynthesis, pyruvate => 2-oxobutanoate (module M00535, partly present)
Step 1: Pyruvate => (R)-2-Methylmalate. Reaction R07399. No gene is listed for this step.
Step 2: (R)-2-Methylmalate => 2-Methylmaleate. (R)-2-Methylmalate <=> 2-Methylmaleate + H2O (R03896, EC 4.2.1.35). Catalysed by 3-isopropylmalate/(R)-2-methylmalate dehydratase large subunit: leuC; 3-isopropylmalate/(R)-2-methylmalate dehydratase small subunit: leuD.
Step 3: 2-Methylmaleate => D-erythro-3-Methylmalate. 2-Methylmaleate + H2O <=> D-erythro-3-Methylmalate (R03898, EC 4.2.1.35). Catalysed by 3-isopropylmalate/(R)-2-methylmalate dehydratase large subunit: leuC; 3-isopropylmalate/(R)-2-methylmalate dehydratase small subunit: leuD.
Step 4: D-erythro-3-Methylmalate => 2-Oxobutanoate. 2-Oxobutanoate + CO2 + NADH + H+ <=> D-erythro-3-Methylmalate + NAD+ (R00994, EC 1.1.1.85). Catalysed by 3-isopropylmalate dehydrogenase: leuB.

Further reactions
  L-Threonine => 2-Oxobutanoate. L-Threonine <=> 2-Oxobutanoate + Ammonia (R00996, EC 4.3.1.19). Catalysed by threonine dehydratase: FZ025_11145, FZ025_12895.
  3-Methyl-2-oxobutanoic acid <=> L-Valine. L-Valine + Pyruvate <=> 3-Methyl-2-oxobutanoic acid + L-Alanine (R01215, EC 2.6.1.66). Catalysed by alanine-synthesizing transaminase: FZ025_12645.
  3-Methyl-2-oxobutanoic acid => L-Valine. L-Valine + H2O + NAD+ <=> 3-Methyl-2-oxobutanoic acid + Ammonia + NADH + H+ (R01434, EC 1.4.1.9). Catalysed by leucine dehydrogenase: FZ025_21145.
  (S)-3-Methyl-2-oxopentanoic acid => L-Isoleucine. L-Isoleucine + NAD+ + H2O <=> (S)-3-Methyl-2-oxopentanoic acid + Ammonia + NADH + H+ (R02196, EC 1.4.1.9). Catalysed by leucine dehydrogenase: FZ025_21145.
  L-Leucine <=> 4-Methyl-2-oxopentanoate. L-Leucine + H2O + NAD+ <=> 4-Methyl-2-oxopentanoate + Ammonia + NADH + H+ (R01088, EC 1.4.1.9). Catalysed by leucine dehydrogenase: FZ025_21145.
  L-Leucine <=> 4-Methyl-2-oxopentanoate. L-Leucine + 2-Oxoglutarate <=> 4-Methyl-2-oxopentanoate + L-Glutamate (R01090, EC 2.6.1.42). Catalysed by branched-chain amino acid aminotransferase: FZ025_14565.

Compounds on the reference map, across all species
Pyruvate; Acetyl-CoA; 2-Oxobutanoate; L-Leucine; 3-Methyl-2-oxobutanoic acid; L-Valine; L-Threonine; 4-Methyl-2-oxopentanoate; L-Isoleucine; (S)-3-Methyl-2-oxopentanoic acid; 2-Methylmaleate; alpha-Isopropylmalate; (R)-2-Methylmalate; 2-Isopropylmaleate; 3-Hydroxy-3-methyl-2-oxobutanoic acid; (2S)-2-Isopropyl-3-oxosuccinate; (R)-2,3-Dihydroxy-3-methylbutanoate; (2R,3S)-3-Isopropylmalate; (S)-2-Aceto-2-hydroxybutanoate; (R)-2,3-Dihydroxy-3-methylpentanoate; (S)-2-Acetolactate; D-erythro-3-Methylmalate; (R)-3-Hydroxy-3-methyl-2-oxopentanoate

Modules complete in this genome
  Valine/isoleucine biosynthesis, pyruvate => valine / 2-oxobutanoate => isoleucine (M00019)
  Isoleucine biosynthesis, threonine => 2-oxobutanoate => isoleucine (M00570)
  Leucine biosynthesis, 2-oxoisovalerate => 2-oxoisocaproate (M00432)

Related pathways
  Glycine, serine and threonine metabolism; Valine, leucine and isoleucine degradation; Pyruvate metabolism
